# beta-Lactam resistance - Kosakonia oryzendophytica
KEGG pathway koo01501
Organism: Kosakonia oryzendophytica (Prokaryotes > Bacteria > Enterobacteria > Kosakonia)
Projected from a reference pathway through KEGG orthologs, so not all of it need apply to this organism.
Only part of this genome's gene assignments is listed here.
Class: Human Diseases > Drug resistance: antimicrobial

The beta-lactam antibiotics are the most widely used group of antibiotics, which exert their effect by interfering with the structural crosslinking of peptidoglycans in bacterial cell walls. Over the past decades, a rapid increase in the number of beta-lactam-resistant clinical isolates is observed. Bacterial resistance to beta-lactam antibiotics can be achieved by any of the following strategies: producing inactivating enzymes called beta-lactamases, altering the beta-lactam targets of penicillin-binding proteins (PBPs), reducing transport of beta-lactams into the periplasmic space via changes in porins, and using the mechanisms for exclusion of beta-lactams by way of efflux pumps. Resistance may result from intrinsic properties of organisms, through gene mutations, and through plasmid- and transposon-specified genes.

Interactions and regulation (reference wiring, genes placed by orthology)
- ompC/O9K67_07975 [ompC] activates beta-Lactam antibiotics.
- beta-Lactam antibiotics inhibits mrcA, mrdA, O9K67_20700 [ftsI] and tolC.
- beta-Lactam antibiotics indirectly activates ampG and oppB/oppC/oppF.
- oppB/oppC/oppF indirectly activates nagZ.
- ampG indirectly activates nagZ.
- bla inhibits beta-Lactam antibiotics.

Genes
- nagZ (O9K67_15010): beta-N-acetylhexosaminidase [K01207; EC 3.2.1.52]
- O9K67_20700: peptidoglycan glycosyltransferase FtsI [K03587; EC 3.4.16.4]
- mrcA (O9K67_02005): penicillin-binding protein 1A [K05366; EC 2.4.99.28, 3.4.16.4]
- mrdA (O9K67_17515): penicillin-binding protein 2 [K05515; EC 3.4.16.4]
- ampG (O9K67_19235): MFS transporter, PAT family, beta-lactamase induction signal transducer AmpG [K08218]
- O9K67_07975: porin OmpC [K09475]
- ompC (O9K67_18370): porin OmpC [K09475]
- oppF (O9K67_11495): oligopeptide transport system ATP-binding protein [K10823]
- tolC (O9K67_03460): outer membrane channel protein TolC [K12340]
- oppB (O9K67_11480): oligopeptide transport system permease protein [K15581]
- oppC (O9K67_11485): oligopeptide transport system permease protein [K15582]
- bla (O9K67_12920): beta-lactamase class A [K17836; EC 3.5.2.6]
